Organism: Alistipes finegoldii DSM 17242, genome GCF_000265365.1 (Bacteroidota); 8 of 11 orthologous groups of one pathway present.

- Cdd, Cytidine deaminase (COG0295; EC 3.5.4.5): ALFI_RS07960 (WP_009597693.1, 151 aa)
- SsnA, Cytosine deaminase (COG0402; EC 3.5.4.1): ALFI_RS00200 (WP_014774301.1, 435 aa), ALFI_RS06845 (WP_014775285.1, 382 aa)
- Upp, Uracil phosphoribosyltransferase (COG0035; EC 2.4.2.9): ALFI_RS06585 (WP_014775244.1, 218 aa)
- Udk, Uridine kinase (COG0572; EC 2.7.1.48): ALFI_RS05545 (WP_014775094.1, 556 aa), ALFI_RS14845 (WP_014776414.1, 207 aa)
- NrdA, Ribonucleotide reductase alpha subunit (COG0209; EC 1.17.4.1): ALFI_RS05705 (WP_009596732.1, 851 aa)
- Tdk, Thymidine kinase (COG1435; EC 2.7.1.21): ALFI_RS06300 (WP_009596798.1, 193 aa)
- Udp, Uridine phosphorylase (COG2820; EC 2.4.2.3): ALFI_RS15145 (WP_208854107.1, 293 aa)
- URH1, Pyrimidine-specific ribonucleoside hydrolase (COG1957; EC 3.2.2.8): ALFI_RS05145 (WP_009597091.1, 492 aa), ALFI_RS16015 (WP_014776583.1, 331 aa)
Not found in this genome: PyrR (COG2065), DeoA (COG0213), NrdB (COG0208)

Pathway or system: Pyrimidine salvage.
